DTDP-L-rhamnose biosynthesis in Pseudomonas protegens Pf-5

Class: Carbohydrate biosynthesis. Proteins placed by automatic annotation (unreviewed entries).

Member: dTDP-4-dehydrorhamnose 3,5-epimerase (EC 5.1.3.13). Genes: rfbC (PFL_0303, Q4KJY4)
  dTDP-4-dehydro-6-deoxy-alpha-D-glucose = dTDP-4-dehydro-beta-L-rhamnose [RHEA:16969]
Member: dTDP-4-dehydrorhamnose reductase (EC 1.1.1.133). Genes: PFL_5534 (Q4K581), PFL_5105 (Q4K6E9), rfbD (PFL_0302, Q4KJY5)
  dTDP-beta-L-rhamnose + NADP(+) = dTDP-4-dehydro-beta-L-rhamnose + NADPH + H(+) [RHEA:21796]
